2690837.3 (emmamglass/ProbioticsAndWomensHealth): Selenocompound metabolism
Organism: Eggerthella guodeyinii
7 reactions and 20 genes.
The model file names no subsystems; reactions are grouped by the subsystem or pathway that their identifiers have in BiGG, VMH, KEGG or MetaCyc, so a group may be only a fragment of its pathway.
Gene identifiers with a prefix, such as gdj:Gdia_3126, appear to be sequence matches in KEGG and can belong to other species.

reaction | equation | compartment | EC | gene rule | PMID
rxn23129_c: ATP:selenate adenylyltransferase | Selenate + ATP <-> PPi + Adenylylselenate | cytosol | 2.7.7.4 | gdj:Gdia_3126 or actp:B6G06_02445 or mmr:Mmar10_2450 or pmob:HG718_01310 or taz:TREAZ_1731 or rpc:RPC_4017 | -
rxn32752_c: Hydrogen selenide:NADP+ oxidoreductase | 3 NADPH + 4 H+ + Selenite <-> 3 H2O + 3 NADP + Selenide | cytosol | 1.8.1.-, 1.8.1.9 | cpau:EHF44_24830 or ele:Elen_1892 or git:C6V83_10585 or alm:AO498_15540 or erf:FIU90_06270 | -
rxn27531_c: Selenide,Water Dikinase | H2O + Selenide + ATP <-> Selenophosphate + Phosphate + AMP + H+ | cytosol | 2.7.9.3 | ele:Elen_1684 | -
rxn35492_c: Selenocysteine synthase | L-Seryl-tRNA(Sec) + Selenophosphate <-> L-Selenocysteinyl-tRNA(Sec) + Phosphate + 2 H+ | cytosol | 2.9.1.1 | ele:Elen_1692 | -
rxn16213_c: methaneselenol:NADP+ oxidoreductase | Methylselenic acid + 2 NADPH + 3 H+ <-> Methaneselenol + 2 H2O + 2 NADP | cytosol | 1.8.1.9 | cpau:EHF44_24830 or ele:Elen_1892 or git:C6V83_10585 or alm:AO498_15540 or erf:FIU90_06270 | -
rxn03379_c: Selenocystathionine L-homocysteine-lyase (deaminating) | Selenocystathionine + H2O <-> NH3 + Pyruvate + Selenohomocysteine | cytosol | 4.4.1.8 | cthd:CDO33_03465 | -
rxn16206_c: 5-methyltetrahydropteroyltri-L-glutamate:L-selenohomocysteine Se-methyltransferase | 5-Methyltetrahydropteroyltri-L-glutamate + Selenohomocysteine <-> Tetrahydropteroyltri-L-glutamate + Selenomethionine | cytosol | 2.1.1.13, 2.1.1.14 | cagg:HYG79_03480 or aeq:AEQU_0205 or daa:AKL17_2636 or hmr:Hipma_0948 or ele:Elen_2573 or eel:EUBELI_01383 | -